A KEGG organism pathway
Organism: Sorex fumeus (smoky shrew) (Eukaryotes > Animals > Mammals > Eulipotyphla)
Derived from the reference map by orthology, which does not show that the pathway is active here.

[Interactions and regulation (reference wiring, genes placed by orthology)]
  CD80/CD86 activates CD28.
  130035214 [MHC1]/130036101 [MHC1] has lost its interaction with 130025477 [KIR3DL] group (130025477 [KIR3DL], 130024225 [KLRC1], 130024257 [KLRC1], 130024272 [KLRC1]).

[Genes]
  130041587: granzyme B-like isoform X1 [K01353; EC 3.4.21.79]
  130041588: granzyme B-like [K01353; EC 3.4.21.79]
  130041641: mast cell protease 8-like [K01353; EC 3.4.21.79]
  130041643: granzyme B(G,H)-like [K01353; EC 3.4.21.79]
  130041867: granzyme B-like [K01353; EC 3.4.21.79]
  130041896: granzyme B-like [K01353; EC 3.4.21.79]
  130041931: granzyme-like protein 1 [K01353; EC 3.4.21.79]
  130041946: granzyme B-like [K01353; EC 3.4.21.79]
  TNF (130035954): tumor necrosis factor superfamily, member 2 [K03156]
  IL1A (130035537): interleukin 1 alpha [K04383]
  IL1B (130036776): interleukin 1 beta [K04519]
  IFNG (130038886): interferon gamma [K04687]
  IL6 (130027422): interleukin 6 [K05405]
  CD80 (130018431): CD80 antigen [K05412]
  CD86 (130018649): CD86 antigen [K05413]
  IL2 (130042363): interleukin 2 [K05429]
  CD28 (130021115): CD28 antigen [K06470]
  130024225: NKG2-A/NKG2-B type II integral membrane protein-like [K06541]
  130024257: NKG2-A/NKG2-B type II integral membrane protein-like [K06541]
  130024272: NKG2-A/NKG2-B type II integral membrane protein-like [K06541]
  130035214: patr class I histocompatibility antigen, A-2 alpha chain-like isoform X1 [K06751]
  130036101: HLA class I histocompatibility antigen, B alpha chain-like [K06751]
  130040417: HLA class II histocompatibility antigen, DM beta chain [K06752]
  PRF1 (130022612): perforin 1 [K07818]
  130025477: killer cell immunoglobulin-like receptor 3DL [K07980]

Name of this pathway: Graft-versus-host disease - Sorex fumeus (smoky shrew)
KEGG pathway sfum05332
Class: Human Diseases > Immune disease
